Pathway: Ubiquinone and other terpenoid-quinone biosynthesis - Rhizobium binae
KEGG pathway rbq00130
Organism: Rhizobium binae (Prokaryotes > Bacteria > Alphaproteobacteria > Rhizobium)
The steps and any description are KEGG's general ones. This genome's genes are matched to them by orthology.
Class: Metabolism > Metabolism of cofactors and vitamins

Ubiquinone biosynthesis, prokaryotes, chorismate (+ polyprenyl-PP) => ubiquinol (module M00117, partly present)
1) Chorismate <=> 4-Hydroxybenzoate. Reaction R01302. No gene is listed for this step.
2) 4-Hydroxybenzoate + all-trans-Polyprenyl diphosphate => 4-Hydroxy-3-polyprenylbenzoate. all-trans-Polyprenyl diphosphate + 4-Hydroxybenzoate <=> 4-Hydroxy-3-polyprenylbenzoate + Diphosphate (R05000, EC 2.5.1.39). Catalysed by 4-hydroxybenzoate polyprenyltransferase: J2J99_04740.
3) 4-Hydroxy-3-polyprenylbenzoate => 2-Polyprenylphenol. Reaction R04985. No gene is listed for this step.
4) 2-Polyprenylphenol => 2-Polyprenyl-6-hydroxyphenol. Reaction R08768. No gene is listed for this step.
5) 2-Polyprenyl-6-hydroxyphenol => 2-Polyprenyl-6-methoxyphenol. 2-Polyprenyl-6-hydroxyphenol + S-Adenosyl-L-methionine <=> 2-Polyprenyl-6-methoxyphenol + S-Adenosyl-L-homocysteine (R08769, EC 2.1.1.222). Catalysed by 2-polyprenyl-6-hydroxyphenyl methylase / 3-demethylubiquinone-9 3-methyltransferase: ubiG (J2J99_19925).
6) 2-Polyprenyl-6-methoxyphenol => 2-Methoxy-6-all-trans-polyprenyl-1,4-benzoquinol. 2-Polyprenyl-6-methoxyphenol + Oxygen <=> 2-Methoxy-6-all-trans-polyprenyl-1,4-benzoquinol + H2O (R12658, EC 1.14.13.-). Catalysed by 2-octaprenyl-6-methoxyphenol hydroxylase: J2J99_10325, J2J99_21185.
7) 2-Methoxy-6-all-trans-polyprenyl-1,4-benzoquinol => 5-Methoxy-2-methyl-3-(all-trans-polyprenyl)benzene-1,4-diol. S-Adenosyl-L-methionine + 2-Methoxy-6-all-trans-polyprenyl-1,4-benzoquinol <=> S-Adenosyl-L-homocysteine + 5-Methoxy-2-methyl-3-(all-trans-polyprenyl)benzene-1,4-diol (R09737, EC 2.1.1.201). Catalysed by demethylmenaquinone methyltransferase / 2-methoxy-6-polyprenyl-1,4-benzoquinol methylase: ubiE (J2J99_01970).
8) 5-Methoxy-2-methyl-3-(all-trans-polyprenyl)benzene-1,4-diol => 3-Demethylubiquinol. Reaction R12067. No gene is listed for this step.
9) 3-Demethylubiquinol => Ubiquinol. S-Adenosyl-L-methionine + 3-Demethylubiquinol <=> S-Adenosyl-L-homocysteine + Ubiquinol (R12657, EC 2.1.1.64). Catalysed by 2-polyprenyl-6-hydroxyphenyl methylase / 3-demethylubiquinone-9 3-methyltransferase: ubiG.

Further reactions
* Demethylmenaquinol => Menaquinol. Demethylmenaquinol + S-Adenosyl-L-methionine <=> Menaquinol + S-Adenosyl-L-homocysteine (R09736, EC 2.1.1.163). Catalysed by demethylmenaquinone methyltransferase / 2-methoxy-6-polyprenyl-1,4-benzoquinol methylase: ubiE.
* Phylloquinone => Phylloquinol. Phylloquinone + NADH + H+ <=> Phylloquinol + NAD+ (R03816, EC 1.6.5.2). Catalysed by NAD(P)H dehydrogenase (quinone): wrbA (J2J99_09085), J2J99_09100; NAD(P)H dehydrogenase (quinone): J2J99_14575.
* Menaquinone => Menaquinol. Menaquinone + H+ + NADH <=> Menaquinol + NAD+ (R02964, EC 1.6.5.2). Catalysed by NAD(P)H dehydrogenase (quinone): wrbA, J2J99_09100; NAD(P)H dehydrogenase (quinone): J2J99_14575.
* 3-(4-Hydroxyphenyl)pyruvate => Homogentisate. 3-(4-Hydroxyphenyl)pyruvate + Oxygen <=> Homogentisate + CO2 (R02521, EC 1.13.11.27). Catalysed by 4-hydroxyphenylpyruvate dioxygenase: hppD (J2J99_08975).
* 2-Polyprenyl-6-methoxyphenol + Oxygen <=> 2-Polyprenyl-6-methoxy-1,4-benzoquinone + H2O (R08773, EC 1.14.13.-). Catalysed by 2-octaprenyl-6-methoxyphenol hydroxylase: J2J99_10325, J2J99_21185.
* 2-Polyprenyl-6-methoxy-1,4-benzoquinone + S-Adenosyl-L-methionine <=> 2-Polyprenyl-3-methyl-6-methoxy-1,4-benzoquinone + S-Adenosyl-L-homocysteine (R08774). Catalysed by demethylmenaquinone methyltransferase / 2-methoxy-6-polyprenyl-1,4-benzoquinol methylase: ubiE.
